Acetyl-CoA biosynthesis in Muricaecibacterium torontonense

Class: Metabolic intermediate biosynthesis. Proteins placed by automatic annotation (unreviewed entries).

Sub-pathway: acetyl-CoA from acetate
Step 1 of 2: acetate kinase (EC 2.7.2.1). Genes: ackA (E5334_08490, A0A4S2F1N8)
  acetate + ATP = acetyl phosphate + ADP [RHEA:11352]
